CDP-diacylglycerol biosynthesis in Rhizophagus irregularis DAOM 181602=DAOM 197198

Class: Phospholipid metabolism. Proteins placed by automatic annotation (unreviewed entries).

Sub-pathway: CDP-diacylglycerol from sn-glycerol 3-phosphate
Step 3 of 3: phosphatidate cytidylyltransferase (EC 2.7.7.41). Genes: GLOIN_2v1742953 (A0A2P4PE76)
  a 1,2-diacyl-sn-glycero-3-phosphate + CTP + H(+) = a CDP-1,2-diacyl-sn-glycerol + diphosphate [RHEA:16229]

Not placed at a step:
Other members. Genes: GLOIN_2v1460579 (A0A2P4PPU2)
